10093 (GEMsforTrophicLevels): Drug metabolism (part 4 of 4)
Organism: Mus pahari
559 reactions and 62 genes.

415. excretion of 7-alpha-OH-gliclazide into bile (7AHGLZABCt)
   ATP [cytosol] + H2O [cytosol] + 7-alpha-OH-gliclazide [cytosol] → ADP [cytosol] + H+ [cytosol] + Pi [cytosol] + 7-alpha-OH-gliclazide [extracellular]
   Evidence: PMID 1794262

416. excretion of 7-alpha-OH-gliclazide into hepatic vein (7AHGLZtev)
   7-alpha-OH-gliclazide [cytosol] ⇌ 7-alpha-OH-gliclazide [extracellular]
   Evidence: PMID 8825191

417. oxidation of gliclazide to 7-alpha-OH-gliclazide in hepatocytes (7AHGLZhr)
   H+ + NADPH + O2 + Gliclazide → H2O + NADP+ + 7-alpha-OH-gliclazide  (endoplasmic reticulum)
   Evidence: PMID 18204476, 1794262, 17517049, 8825191, 3984386

418. 7AHGLZitr
   7-alpha-OH-gliclazide [endoplasmic reticulum] ⇌ 7-alpha-OH-gliclazide [cytosol]

419. efflux of acetaminophen by P-gp from the enterocytes into lumen (ACMPtu), EC 3.6.3.44
   ATP [cytosol] + H2O [cytosol] + acetaminophen/paracetamol [cytosol] → ADP [cytosol] + H+ [cytosol] + Pi [cytosol] + acetaminophen/paracetamol [extracellular]
   Genes: Abcb1 [MGP_PahariEiJ_G0021731] or LOC110315904 [MGP_PahariEiJ_G0021732]
   Evidence: PMID 16930294, 20955690

420. uptake of acetaminophen by enterocytes (ACMPdt)
   acetaminophen/paracetamol [extracellular] ⇌ acetaminophen/paracetamol [cytosol]
   Evidence: PMID 8165189, 34689

421. ACMPitr
   acetaminophen/paracetamol [cytosol] ⇌ acetaminophen/paracetamol [endoplasmic reticulum]

422. glucuronidation of acetaminophen in hepatocytes (ACMPGLUChr), EC 2.4.1.17
   UDP-glucuronate + acetaminophen/paracetamol → H+ + UDP + Acetaminophen glucuronide  (endoplasmic reticulum)
   Genes: MGP_PahariEiJ_G0027626 or MGP_PahariEiJ_G0027627 or MGP_PahariEiJ_G0027628 or MGP_PahariEiJ_G0027629 or MGP_PahariEiJ_G0027632
   Evidence: PMID 11714888, 11215692

423. ACMPGLUitr
   Acetaminophen glucuronide [endoplasmic reticulum] ⇌ Acetaminophen glucuronide [cytosol]

424. efflux of acetaminophen-glucuronide-conjugate from enterocytes into portal blood (ACMPGLUtep)
   ATP [cytosol] + H2O [cytosol] + Acetaminophen glucuronide [cytosol] → ADP [cytosol] + H+ [cytosol] + Pi [cytosol] + Acetaminophen glucuronide [extracellular]
   Genes: Abcc3 [MGP_PahariEiJ_G0018110]

425. uptake of acetaminophen-glucuronide-conjugate by the hepatocytes (ACMPGLUthc)
   ATP [cytosol] + H2O [cytosol] + Acetaminophen glucuronide [extracellular] → ADP [cytosol] + H+ [cytosol] + Pi [cytosol] + Acetaminophen glucuronide [cytosol]
   Genes: Abcc3 [MGP_PahariEiJ_G0018110]

426. NAPQIhr
   H+ + NADPH + O2 + acetaminophen/paracetamol → 2 H2O + NADP+ + NAPQI  (endoplasmic reticulum)

427. TMACMPhr
   5 H+ + 6 NADPH + O2 + SAM + NAPQI + PAPS → 5 H2O + 6 NADP+ + SAH + thiomethyl-conjugate-acetaminophen + PAP  (endoplasmic reticulum)

428. glucuronidation of thiomethyl-acetaminophen conjugate in hepatocytes (GTACMPhr)
   UDP-glucuronate + thiomethyl-conjugate-acetaminophen → H+ + UDP + glucuronide-thiomethyl-acetaminophen conjugate  (endoplasmic reticulum)
   Evidence: PMID 1026559

429. formation of thiomethyl-sulphoxide-conjugate of acetaminophen in hepatocytes (THSACMPhr)
   H+ + NADPH + O2 + thiomethyl-conjugate-acetaminophen → H2O + NADP+ + thiomethyl-sulphoxide-conjugate-acetaminophen  (endoplasmic reticulum)
   Evidence: PMID 11215692

430. glucuronidation of thiomethyl-sulphoxide-conjugate of acetaminophen in hepatocytes (TSACMGLUChr)
   UDP-glucuronate + thiomethyl-sulphoxide-conjugate-acetaminophen → H+ + UDP + thiomethyl-sulphoxide-acetaminophen-glucuronide  (endoplasmic reticulum)
   Evidence: PMID 1026559

431. THSACMPitr
   thiomethyl-sulphoxide-conjugate-acetaminophen [endoplasmic reticulum] ⇌ thiomethyl-sulphoxide-conjugate-acetaminophen [cytosol]

432. TMACMPitr
   thiomethyl-conjugate-acetaminophen [endoplasmic reticulum] ⇌ thiomethyl-conjugate-acetaminophen [cytosol]

433. uptake of acetaminophen by the hepatocytes (ACMPthc)
   ATP [cytosol] + H2O [cytosol] + acetaminophen/paracetamol [extracellular] → ADP [cytosol] + H+ [cytosol] + Pi [cytosol] + acetaminophen/paracetamol [cytosol]
   Genes: Abcc3 [MGP_PahariEiJ_G0018110]

434. uptake of acetaminophen-glutathione-conjugate into the enterocytes (ACMPGLUTdt)
   acetaminophen-glutathione-conjugate [extracellular] ⇌ acetaminophen-glutathione-conjugate [cytosol]
   Evidence: PMID 533560

435. efflux of acetaminophen-glutathione-conjugate from enterocytes into portal blood (ACMPGLUTtep)
   ATP [cytosol] + H2O [cytosol] + acetaminophen-glutathione-conjugate [cytosol] → ADP [cytosol] + H+ [cytosol] + Pi [cytosol] + acetaminophen-glutathione-conjugate [extracellular]
   Genes: Abcc3 [MGP_PahariEiJ_G0018110]

436. uptake of acetaminophen-glutathione-conjugate by the hepatocytes (ACMPGLUTthc)
   ATP [cytosol] + H2O [cytosol] + acetaminophen-glutathione-conjugate [extracellular] → ADP [cytosol] + H+ [cytosol] + Pi [cytosol] + acetaminophen-glutathione-conjugate [cytosol]
   Genes: Abcc3 [MGP_PahariEiJ_G0018110]

437. ACMPGLUTitr
   acetaminophen-glutathione-conjugate [cytosol] ⇌ acetaminophen-glutathione-conjugate [endoplasmic reticulum]

438. ACMPGLUTTRsc
   acetaminophen-glutathione-conjugate → glutamate + cysteine-conjugate-acetaminophen + glycine  (endoplasmic reticulum)

439. CYSACMPitr
   cysteine-conjugate-acetaminophen [endoplasmic reticulum] ⇌ cysteine-conjugate-acetaminophen [cytosol]

440. acetylation of cysteine-conjugate-acetaminophen in hepatocytes (CYSACMPAChc)
   acetyl-CoA + cysteine-conjugate-acetaminophen → CoA + H+ + acetaminophen-mercapturate-conjugate/N-acetyl-cysteine-acetaminophen  (cytosol)
   Evidence: PMID 11215692

441. efflux of acetaminophen-mercapturate-conjugate from enterocytes into portal blood (MERACMPtep)
   ATP [cytosol] + H2O [cytosol] + acetaminophen-mercapturate-conjugate/N-acetyl-cysteine-acetaminophen [cytosol] → ADP [cytosol] + H+ [cytosol] + Pi [cytosol] + acetaminophen-mercapturate-conjugate/N-acetyl-cysteine-acetaminophen [extracellular]
   Genes: Abcc3 [MGP_PahariEiJ_G0018110]

442. uptake of acetaminophen-mercapturate-conjugate by the hepatocytes (MERACMPthc)
   ATP [cytosol] + H2O [cytosol] + acetaminophen-mercapturate-conjugate/N-acetyl-cysteine-acetaminophen [extracellular] → ADP [cytosol] + H+ [cytosol] + Pi [cytosol] + acetaminophen-mercapturate-conjugate/N-acetyl-cysteine-acetaminophen [cytosol]
   Genes: Abcc3 [MGP_PahariEiJ_G0018110]

443. efflux of cysteine-conjugate-acetaminophen into hepatic vein (CYSAMPtev)
   ATP [cytosol] + H2O [cytosol] + cysteine-conjugate-acetaminophen [cytosol] → ADP [cytosol] + H+ [cytosol] + Pi [cytosol] + cysteine-conjugate-acetaminophen [extracellular]
   Evidence: PMID 1026559, 11215692

444. GLYitr
   glycine [endoplasmic reticulum] ⇌ glycine [cytosol]

445. alternative pathway for formation of AM19 from AM1 in hepatocytes (AM19CSALThr), EC 1.14.13.-, 1.14.14.1
   H+ + NADPH + O2 + AM1 (cyclosporine) → H2O + NADP+ + AM19 (cyclosporine)  (endoplasmic reticulum)
   Genes: LOC110313181 [MGP_PahariEiJ_G0024471] or LOC110312811 [MGP_PahariEiJ_G0024587] or MGP_PahariEiJ_G0024588 or MGP_PahariEiJ_G0024589
   Evidence: PMID 8595701

446. AM19CSitr
   AM19 (cyclosporine) [endoplasmic reticulum] ⇌ AM19 (cyclosporine) [cytosol]

447. efflux of AM19-cyclosporine into bile (AM19CSteb)
   ATP [cytosol] + H2O [cytosol] + AM19 (cyclosporine) [cytosol] → ADP [cytosol] + H+ [cytosol] + Pi [cytosol] + AM19 (cyclosporine) [extracellular]
   Evidence: PMID 8361996, 8595701, 3276417, 1788988

448. efflux of AM19-cyclosporine into hepatic vein (Am19CStev)
   AM19 (cyclosporine) [cytosol] ⇌ AM19 (cyclosporine) [extracellular]
   Evidence: PMID 8361996, 8595701, 3276417, 1788988

449. oxidation of AM9 to AM19 (cyclosporine) in hepatocytes (AM19CShr)
   H+ + NADPH + O2 + AM9 (cyclosporine) → H2O + NADP+ + AM19 (cyclosporine)  (endoplasmic reticulum)
   Evidence: PMID 8361996, 2568911, 10503812

450. demethylation of AM1A to AM1A4N in hepatocytes (AM1A4NCShc)
   H+ + SAH + AM1A (cyclosporine) → SAM + AM1A4N (cyclosporine)  (cytosol)
   Evidence: PMID 8361996, 2568911, 10503812

451. efflux of AM1A4N-cyclosporine into bile (AM1A4NCSteb)
   ATP [cytosol] + H2O [cytosol] + AM1A4N (cyclosporine) [cytosol] → ADP [cytosol] + H+ [cytosol] + Pi [cytosol] + AM1A4N (cyclosporine) [extracellular]
   Evidence: PMID 1788988, 8361996, 8595701, 3276417

452. oxidation of AM1c to AM1Ac in hepatocytes (alternative mechanism) (AM1ACCShr)
   O2 + AM1c (cyclosporine) → H+ + H2O + AM1Ac (cyclosporine)  (endoplasmic reticulum)
   Evidence: PMID 8595701, 8361996

453. formation of AM1A-cyclosporine in hepatocytes (AM1ACShr)
   NADPH + O2 + AM1AL (cyclosporine) → H2O + NADP+ + AM1A (cyclosporine)  (endoplasmic reticulum)
   Evidence: PMID 8361996, 2568911, 10503812

454. AM1ACSitr
   AM1A (cyclosporine) [endoplasmic reticulum] ⇌ AM1A (cyclosporine) [cytosol]

455. efflux of AM1A-cyclosporine into bile (AM1ACSteb)
   ATP [cytosol] + H2O [cytosol] + AM1A (cyclosporine) [cytosol] → ADP [cytosol] + H+ [cytosol] + Pi [cytosol] + AM1A (cyclosporine) [extracellular]
   Evidence: PMID 8361996, 8595701, 3276417, 1788988

456. efflux of AM1A (cyclosporine) into portal blood (AM1ACStep)
   AM1A (cyclosporine) [cytosol] ⇌ AM1A (cyclosporine) [extracellular]
   Evidence: PMID 8849485, 1389941, 8361996, 8595701

457. formation of AM1AL-cyclosporine in hepatocytes (AM1ALCShr)
   NADP+ + AM1 (cyclosporine) → H+ + NADPH + AM1AL (cyclosporine)  (cytosol)
   Evidence: PMID 8361996, 2568911, 10503812

458. efflux of AM1AL-cyclosporine into bile (AM1ALCSteb)
   ATP [cytosol] + H2O [cytosol] + AM1AL (cyclosporine) [cytosol] → ADP [cytosol] + H+ [cytosol] + Pi [cytosol] + AM1AL (cyclosporine) [extracellular]
   Evidence: PMID 1788988, 8361996, 8595701, 3276417

459. efflux of AM1AL (cyclosporine) into portal blood (AM1ALCStep)
   AM1AL (cyclosporine) [cytosol] ⇌ AM1AL (cyclosporine) [extracellular]
   Evidence: PMID 8849485, 1389941, 8361996, 8595701

460. AM1ALCSitr
   AM1AL (cyclosporine) [cytosol] ⇌ AM1AL (cyclosporine) [endoplasmic reticulum]

461. demethylation of AM1c9 to AM1c4N9 in hepatocytes (alternative mechanism) (AM1C4N9CShc)
   H+ + SAH + AM1c9 (cyclosporine) → SAM + AM1c4N9 (cyclosporine)  (cytosol)
   Evidence: PMID 8595701, 8361996

462. efflux of AM1c4N9-cyclosporine into bile (AM1C4N9CSteb)
   ATP [cytosol] + H2O [cytosol] + AM1c4N9 (cyclosporine) [cytosol] → ADP [cytosol] + H+ [cytosol] + Pi [cytosol] + AM1c4N9 (cyclosporine) [extracellular]
   Evidence: PMID 1788988, 8361996, 8595701, 3276417

463. oxidation of AM1c to AM1c9 in hepatocytes (alternative mechanism) (AM1C9CShr)
   H+ + NADPH + O2 + AM1c (cyclosporine) → H2O + NADP+ + AM1c9 (cyclosporine)  (endoplasmic reticulum)
   Evidence: PMID 8595701, 8361996

464. AM1C9CSitr
   AM1c9 (cyclosporine) [endoplasmic reticulum] ⇌ AM1c9 (cyclosporine) [cytosol]

465. efflux of AM1c9-cyclosporine into bile (AM1C9CSteb)
   ATP [cytosol] + H2O [cytosol] + AM1c9 (cyclosporine) [cytosol] → ADP [cytosol] + H+ [cytosol] + Pi [cytosol] + AM1c9 (cyclosporine) [extracellular]
   Evidence: PMID 8361996, 8595701, 3276417, 1788988

466. efflux of AM1c9-cyclosporine into hepatic vein (AM1C9CStev)
   AM1c9 (cyclosporine) [cytosol] ⇌ AM1c9 (cyclosporine) [extracellular]
   Evidence: PMID 8361996, 8595701, 3276417, 1788988

467. oxidation of cyclosporine to AM1c in hepatocytes (AM1CCShr)
   H+ + NADPH + O2 + cyclosporine → H2O + NADP+ + AM1c (cyclosporine)  (endoplasmic reticulum)
   Evidence: PMID 8361996, 2568911, 10503812

468. glucuronidation of AM1c in hepatocytes (AM1CGLChr)
   UDP-glucuronate + AM1c (cyclosporine) → H+ + UDP + AM1c-glucuronide (cyclosporine)  (endoplasmic reticulum)
   Evidence: PMID 8361996

469. AM1CCSitr
   AM1c (cyclosporine) [endoplasmic reticulum] ⇌ AM1c (cyclosporine) [cytosol]

470. efflux of AM1c-cyclosporine into bile (AM1CCSteb)
   ATP [cytosol] + H2O [cytosol] + AM1c (cyclosporine) [cytosol] → ADP [cytosol] + H+ [cytosol] + Pi [cytosol] + AM1c (cyclosporine) [extracellular]
   Evidence: PMID 8361996, 8595701, 3276417, 1788988

471. efflux of AM1c-cyclosporine into hepatic vein (AM1CCStev)
   AM1c (cyclosporine) [cytosol] ⇌ AM1c (cyclosporine) [extracellular]
   Evidence: PMID 8361996, 8595701, 3276417, 1788988

472. oxidation of cyclosporine to AM1 in hepatocytes (AM1CSAhr), EC 1.14.13.-, 1.14.14.1
   H+ + NADPH + O2 + cyclosporine → H2O + NADP+ + AM1 (cyclosporine)  (endoplasmic reticulum)
   Genes: LOC110313181 [MGP_PahariEiJ_G0024471] or LOC110312811 [MGP_PahariEiJ_G0024587] or MGP_PahariEiJ_G0024588 or MGP_PahariEiJ_G0024589
   Evidence: PMID 8361996, 2568911, 10503812

473. AM1CSAitr
   AM1 (cyclosporine) [endoplasmic reticulum] ⇌ AM1 (cyclosporine) [cytosol]

474. efflux of AM1 (cyclosporine) into portal blood (AM1CSAtep)
   AM1 (cyclosporine) [cytosol] ⇌ AM1 (cyclosporine) [extracellular]
   Evidence: PMID 8849485, 1389941, 8361996, 8595701

475. efflux of AM1-cyclosporine into bile (Am1CSAteb)
   ATP [cytosol] + H2O [cytosol] + AM1 (cyclosporine) [cytosol] → ADP [cytosol] + H+ [cytosol] + Pi [cytosol] + AM1 (cyclosporine) [extracellular]
   Evidence: PMID 8361996, 8595701, 3276417, 1788988

476. demethylation of AM9 to AM4N9 in hepatocytes (AM4N9CShc)
   H+ + SAH + AM9 (cyclosporine) → SAM + AM4N9 (cyclosporine)  (cytosol)
   Evidence: PMID 8361996, 2568911, 10503812

477. efflux of AM4N9-cyclosporine into hepatic vein (AM4N9CStev)
   AM4N9 (cyclosporine) [cytosol] ⇌ AM4N9 (cyclosporine) [extracellular]
   Evidence: PMID 8361996, 8595701, 3276417, 1788988

478. efflux of AM4N9-cyclosporine into bile (AM4NC9CSteb)
   ATP [cytosol] + H2O [cytosol] + AM4N9 (cyclosporine) [cytosol] → ADP [cytosol] + H+ [cytosol] + Pi [cytosol] + AM4N9 (cyclosporine) [extracellular]
   Evidence: PMID 8361996, 8595701, 3276417, 1788988

479. AM4N9CSitr
   AM4N9 (cyclosporine) [endoplasmic reticulum] ⇌ AM4N9 (cyclosporine) [cytosol]

480. oxidation of AM4N to AM4N9 in hepatocytes (AM4N9CShr)
   H+ + NADPH + O2 + AM4N (cyclosporine) → H2O + NADP+ + AM4N9 (cyclosporine)  (endoplasmic reticulum)
   Evidence: PMID 8361996, 2568911, 10503812

481. demethylation of cyclosporine to AM4N in hepatocytes (AM4NCShr)
   H+ + SAH + cyclosporine → SAM + AM4N (cyclosporine)  (cytosol)
   Evidence: PMID 8361996, 2568911, 10503812

482. efflux of AM4N-cyclosporine into bile (AM4NCSteb)
   ATP [cytosol] + H2O [cytosol] + AM4N (cyclosporine) [cytosol] → ADP [cytosol] + H+ [cytosol] + Pi [cytosol] + AM4N (cyclosporine) [extracellular]
   Evidence: PMID 8361996, 8595701, 3276417, 1788988

483. efflux of AM4N (cyclosporine) into portal blood (AM4NCStep)
   AM4N (cyclosporine) [cytosol] ⇌ AM4N (cyclosporine) [extracellular]
   Evidence: PMID 8849485, 1389941, 8361996, 8595701

484. AM4NCSitr
   AM4N (cyclosporine) [cytosol] ⇌ AM4N (cyclosporine) [endoplasmic reticulum]

485. oxidation of cyclosporine to AM9 in hepatocytes (AM9CSAhr), EC 1.14.13.-, 1.14.14.1
   H+ + NADPH + O2 + cyclosporine → H2O + NADP+ + AM9 (cyclosporine)  (endoplasmic reticulum)
   Genes: LOC110313181 [MGP_PahariEiJ_G0024471] or LOC110312811 [MGP_PahariEiJ_G0024587] or MGP_PahariEiJ_G0024588 or MGP_PahariEiJ_G0024589
   Evidence: PMID 8361996, 2568911, 10503812

486. AM9CSAitr
   AM9 (cyclosporine) [endoplasmic reticulum] ⇌ AM9 (cyclosporine) [cytosol]

487. efflux of AM9-cyclosporine into bile (AM9CSAteb)
   ATP [cytosol] + H2O [cytosol] + AM9 (cyclosporine) [cytosol] → ADP [cytosol] + H+ [cytosol] + Pi [cytosol] + AM9 (cyclosporine) [extracellular]
   Evidence: PMID 8361996, 8595701, 3276417, 1788988

488. efflux of AM9 (cyclosporine) into portal blood (AM9CSAtep)
   AM9 (cyclosporine) [cytosol] ⇌ AM9 (cyclosporine) [extracellular]
   Evidence: PMID 8849485, 1389941, 8361996, 8595701

489. excretion of carboxy-gliclazide into bile (CRGLZABCt)
   ATP [cytosol] + H2O [cytosol] + carboxy-gliclazide [cytosol] → ADP [cytosol] + H+ [cytosol] + Pi [cytosol] + carboxy-gliclazide [extracellular]
   Evidence: PMID 1794262

490. excretion of carboxy-gliclazide into hepatic vein (CRGLZtev)
   carboxy-gliclazide [cytosol] ⇌ carboxy-gliclazide [extracellular]
   Evidence: PMID 8825191

491. oxidation of methyl-hydroxy-gliclazide to carboxy-gliclazide in hepatocytes (CRGLZhr)
   O2 + Methyl-hydroxy-gliclazide → H+ + H2O + carboxy-gliclazide  (endoplasmic reticulum)
   Evidence: PMID 18204476, 1794262, 17517049, 8825191, 3984386

492. CRGLZitr
   carboxy-gliclazide [endoplasmic reticulum] ⇌ carboxy-gliclazide [cytosol]

493. hydroxylation of cerivastatin-M1 to M24 in hepatocytes (CRVS1M24hc), EC 1.14.14.1, 1.14.13.-
   H+ + NADPH + O2 + cerivastatin-M1 → H2O + NADP+ + cerivastatin-M24  (endoplasmic reticulum)
   Genes: LOC110313181 [MGP_PahariEiJ_G0024471] or LOC110312811 [MGP_PahariEiJ_G0024587] or MGP_PahariEiJ_G0024588 or MGP_PahariEiJ_G0024589
   Evidence: PMID 10976657, 12433802, 9172950, 20739906, 9804052, 11129127

494. CRVSM24itr
   cerivastatin-M24 [endoplasmic reticulum] ⇌ cerivastatin-M24 [cytosol]

495. efflux of cerivastatin-M24 into bile (CRVSM24teb)
   ATP [cytosol] + H2O [cytosol] + cerivastatin-M24 [cytosol] → ADP [cytosol] + H+ [cytosol] + Pi [cytosol] + cerivastatin-M24 [extracellular]
   Genes: MGP_PahariEiJ_G0017261

496. exit of cerivastatin-M24 into hepatic vein (CRVSM24tev)
   cerivastatin-M24 [cytosol] ⇌ cerivastatin-M24 [extracellular]
   Evidence: PMID 10976657

497. exit of cerivastatin-M1 into hepatic vein (CRVS1tev)
   cerivastatin-M1 [cytosol] ⇌ cerivastatin-M1 [extracellular]
   Evidence: PMID 10976657

498. demethylation of cerivastatin-M23 to M24 in hepatocytes (CRVS23M24hc), EC 1.14.14.1, 1.14.13.-
   2 H+ + NADPH + O2 + SAH + cerivastatin-M23 → H2O2 + NADP+ + SAM + cerivastatin-M24  (endoplasmic reticulum)
   Genes: LOC110313181 [MGP_PahariEiJ_G0024471] or LOC110312811 [MGP_PahariEiJ_G0024587] or MGP_PahariEiJ_G0024588 or MGP_PahariEiJ_G0024589
   Evidence: PMID 10976657, 12433802, 9172950, 20739906, 9804052, 11129127

499. cerivastatin uptake by hepatocytes by active transport (CRVSATPthc)
   ATP [cytosol] + H2O [cytosol] + cerivastatin [extracellular] → ADP [cytosol] + H+ [cytosol] + Pi [cytosol] + cerivastatin [cytosol]
   Evidence: PMID 10976657

500. efflux of cerivastatin by P-gp or BCRP from the enterocytes into lumen (CRVSATPtu), EC 3.6.3.44
   ATP [cytosol] + H2O [cytosol] + cerivastatin [cytosol] → ADP [cytosol] + H+ [cytosol] + Pi [cytosol] + cerivastatin [extracellular]
   Genes: MGP_PahariEiJ_G0017261 or Abcb1 [MGP_PahariEiJ_G0021731] or LOC110315904 [MGP_PahariEiJ_G0021732]
   Evidence: PMID 20103563

501. cerivastatin uptake by enterocytes (CRVStu)
   cerivastatin [extracellular] ⇌ cerivastatin [cytosol]
   Evidence: PMID 10976657

502. CRVSitr
   cerivastatin [cytosol] ⇌ cerivastatin [endoplasmic reticulum]

503. demethylation of cerivastatin to M1 in hepatocytes (CRVSM1hc), EC 1.14.14.1, 1.14.13.-
   2 H+ + NADPH + O2 + SAH + cerivastatin → H2O2 + NADP+ + SAM + cerivastatin-M1  (endoplasmic reticulum)
   Genes: LOC110313181 [MGP_PahariEiJ_G0024471] or LOC110312811 [MGP_PahariEiJ_G0024587] or MGP_PahariEiJ_G0024588 or MGP_PahariEiJ_G0024589
   Evidence: PMID 12433802, 9172950, 10976657, 20739906, 9804052, 11129127

504. glucuronidation of cerivastatin-M1 (CVM1GLUChc), EC 2.4.1.17
   UDP-glucuronate + cerivastatin-M1 → H+ + UDP + cerivastatin-M1-glucuronide  (endoplasmic reticulum)
   Genes: MGP_PahariEiJ_G0027630 or MGP_PahariEiJ_G0027632
   Evidence: PMID 9172950, 11950779, 15801541

505. beta-glucuronidase of cerivastatin-M1-glucuronide to M1 form (CRVSM1hr), EC 3.2.1.31
   H2O + cerivastatin-M1-glucuronide → glucuronate + cerivastatin-M1  (endoplasmic reticulum)
   Genes: Gusb [MGP_PahariEiJ_G0024391]
   Evidence: PMID 9172950, 11950779, 15801541

506. spontaneous conversion of glucuronide to cerivastatin-M22 in hepatocytes (CRVSM22hc)
   SAM + cerivastatin-M1-glucuronide → glucuronate + H+ + SAH + cerivastatin-M22  (endoplasmic reticulum)
   Evidence: PMID 9172950, 11950779, 15801541

507. CRVSM22itr
   cerivastatin-M22 [endoplasmic reticulum] ⇌ cerivastatin-M22 [cytosol]

508. de-lactonization of cerivastatin-M22 to cerivastatin-M1 in hepatocytes (CRVSM1SPhc)
   H+ + H2O + SAH + cerivastatin-M22 → SAM + cerivastatin-M1  (cytosol)
   Evidence: PMID 9172950, 11950779, 15801541

509. efflux of cerivastatin-M1 into bile (CRVSM1teb)
   ATP [cytosol] + H2O [cytosol] + cerivastatin-M1 [cytosol] → ADP [cytosol] + H+ [cytosol] + Pi [cytosol] + cerivastatin-M1 [extracellular]
   Genes: MGP_PahariEiJ_G0017261

510. beta-glucuronidase of cerivastatin-M23-glucuronide to M23 form (CRVSM23hr), EC 3.2.1.31
   H2O + cerivastatin-M23-glucuronide → glucuronate + cerivastatin-M23  (endoplasmic reticulum)
   Genes: Gusb [MGP_PahariEiJ_G0024391]
   Evidence: PMID 9172950, 11950779, 15801541

511. glucuronidation of cerivastatin-M23 (CVM23GLUChc), EC 2.4.1.17
   UDP-glucuronate + cerivastatin-M23 → H+ + UDP + cerivastatin-M23-glucuronide  (endoplasmic reticulum)
   Genes: MGP_PahariEiJ_G0027630 or MGP_PahariEiJ_G0027632
   Evidence: PMID 9172950, 11950779, 15801541

512. spontaneous conversion of glucuronide to cerivastatin-M31 in hepatocytes (CRVSM31hc)
   SAM + cerivastatin-M23-glucuronide → glucuronate + H+ + SAH + cerivastatin-M31  (endoplasmic reticulum)
   Evidence: PMID 9172950, 11950779, 15801541

513. uptake of cyclosporine by the enterocytes (CSAtd)
   cyclosporine [extracellular] ⇌ cyclosporine [cytosol]
   Evidence: PMID 1540489

514. efflux of cyclosporine by P-gp from the enterocytes into lumen (CSAtu), EC 3.6.3.44
   ATP [cytosol] + H2O [cytosol] + cyclosporine [cytosol] → ADP [cytosol] + H+ [cytosol] + Pi [cytosol] + cyclosporine [extracellular]
   Genes: Abcb1 [MGP_PahariEiJ_G0021731] or LOC110315904 [MGP_PahariEiJ_G0021732]
   Evidence: PMID 20103563

515. CSAitr
   cyclosporine [cytosol] ⇌ cyclosporine [endoplasmic reticulum]

516. excretion of dehydro-gliclazide into bile (DHGLZABCt)
   ATP [cytosol] + H2O [cytosol] + dehydro-gliclazide [cytosol] → ADP [cytosol] + H+ [cytosol] + Pi [cytosol] + dehydro-gliclazide [extracellular]
   Evidence: PMID 1794262

517. excretion of dehydro-gliclazide into hepatic vein (DHGLZtev)
   dehydro-gliclazide [cytosol] ⇌ dehydro-gliclazide [extracellular]
   Evidence: PMID 8825191

518. dehydrogenation of gliclazide to dehydro-gliclazide in hepatocytes (DHGLZhc)
   NADP+ + Gliclazide → H+ + NADPH + dehydro-gliclazide  (cytosol)
   Evidence: PMID 8825191

519. formation of epoxy derivative of tacrolimus in hepatocytes (EPOXTAChr)
   3 H+ + O2 + 3 SAH + Tacrolimus → 3 SAM + 31-O-Desmethyl,19-Hydroxy,37, 39-Epoxy-tacrolimus  (endoplasmic reticulum)
   Evidence: PMID 12190331, 7536652, 17965516, 16501005

520. excretion of gliclazide into bile (GLZABCteb)
   ATP [cytosol] + H2O [cytosol] + Gliclazide [cytosol] → ADP [cytosol] + H+ [cytosol] + Pi [cytosol] + Gliclazide [extracellular]
   Evidence: PMID 1794262

521. uptake of gliclazide into enterocytes (GLZtd)
   Gliclazide [extracellular] ⇌ Gliclazide [cytosol]
   Evidence: PMID 18844675, 1794262

522. GLZitr
   Gliclazide [cytosol] ⇌ Gliclazide [endoplasmic reticulum]

523. oxidation of gliclazide to methyl-hydroxy-gliclazide in hepatocytes (MHGLZhr), EC 1.14.13.-, 1.14.14.1
   H+ + NADPH + O2 + Gliclazide → H2O + NADP+ + Methyl-hydroxy-gliclazide  (endoplasmic reticulum)
   Genes: LOC110318652 [MGP_PahariEiJ_G0014424]
   Evidence: PMID 18204476, 1794262, 17517049, 8825191, 3984386

524. MHGLZitr
   Methyl-hydroxy-gliclazide [endoplasmic reticulum] ⇌ Methyl-hydroxy-gliclazide [cytosol]

525. excretion of Methyl-hydroxy-gliclazide into bile (MHGLZABCt)
   ATP [cytosol] + H2O [cytosol] + Methyl-hydroxy-gliclazide [cytosol] → ADP [cytosol] + H+ [cytosol] + Pi [cytosol] + Methyl-hydroxy-gliclazide [extracellular]
   Evidence: PMID 1794262

526. excretion of Methyl-hydroxy-gliclazide into hepatic vein (MHGLZtev)
   Methyl-hydroxy-gliclazide [cytosol] ⇌ Methyl-hydroxy-gliclazide [extracellular]
   Evidence: PMID 8825191

527. reconversion of open acid form to lactone form of lovastatin (LVACLAChep)
   ATP + lovastatin-hydroxyacid form → AMP + PPi + lovastatin lactone form  (cytosol)
   Evidence: PMID 11560866, 7905377, 11950779

528. conversion of pro-durg lovastatin to active hydroxyacid form in hepatocytes (LVSTACIDhep), EC 3.1.1.2
   H2O + lovastatin lactone form → H+ + lovastatin-hydroxyacid form  (cytosol)
   Genes: Pon3 [MGP_PahariEiJ_G0021837]
   Evidence: PMID 9929499, 15772423, 1929403

529. efflux of lovastatin acid by P-gp from the enterocytes into lumen (LVSTACIDtu), EC 3.6.3.44
   ATP [cytosol] + H2O [cytosol] + lovastatin-hydroxyacid form [cytosol] → ADP [cytosol] + H+ [cytosol] + Pi [cytosol] + lovastatin-hydroxyacid form [extracellular]
   Genes: Abcb1 [MGP_PahariEiJ_G0021731] or LOC110315904 [MGP_PahariEiJ_G0021732]
   Evidence: PMID 20103563

530. LVSTACIDitr
   lovastatin-hydroxyacid form [cytosol] ⇌ lovastatin-hydroxyacid form [endoplasmic reticulum]

531. hydroxylation of lovastatin-hydroxyacid form to 6-beta-hydroxy-lovastatin-acid form (LVSTACOXD6Hhep), EC 1.14.13.-, 1.14.14.1
   H+ + NADPH + O2 + lovastatin-hydroxyacid form → H2O + NADP+ + 6'-beta-hydroxy-lovastatin-acid form  (endoplasmic reticulum)
   Genes: LOC110313181 [MGP_PahariEiJ_G0024471] or LOC110312811 [MGP_PahariEiJ_G0024587] or MGP_PahariEiJ_G0024588 or MGP_PahariEiJ_G0024589
   Evidence: PMID 15998357

532. hydroxylation of lovastatin-hydroxyacid form to 6-beta-hydroxy-lovastatin-acid form (LVSTACOXD6MEhep), EC 1.14.13.-, 1.14.14.1
   H+ + NADPH + O2 + lovastatin-hydroxyacid form → 2 H2O + NADP+ + 6'-exomethylene-lovastatin-acid form  (endoplasmic reticulum)
   Genes: LOC110313181 [MGP_PahariEiJ_G0024471] or LOC110312811 [MGP_PahariEiJ_G0024587] or MGP_PahariEiJ_G0024588 or MGP_PahariEiJ_G0024589
   Evidence: PMID 15998357

533. efflux of lovastatin lactone by P-gp from the enterocytes into lumen (LVSTPGPtu), EC 3.6.3.44
   ATP [cytosol] + H2O [cytosol] + lovastatin lactone form [cytosol] → ADP [cytosol] + H+ [cytosol] + Pi [cytosol] + lovastatin lactone form [extracellular]
   Genes: Abcb1 [MGP_PahariEiJ_G0021731] or LOC110315904 [MGP_PahariEiJ_G0021732]
   Evidence: PMID 20103563

534. uptake of lovastatin by enterocytes (LVSTtu)
   lovastatin lactone form [extracellular] ⇌ lovastatin lactone form [cytosol]
   Evidence: PMID 16714062

535. LVSTitr
   lovastatin lactone form [cytosol] ⇌ lovastatin lactone form [endoplasmic reticulum]

536. oxidation of lovastatin to 3-hydroxy-lovastatin in hepatocytes (LVSTOXD3Hhep), EC 1.14.13.-, 1.14.14.1
   H+ + NADPH + O2 + lovastatin lactone form → H2O + NADP+ + 3''-hydroxy-lovastatin lactone form  (endoplasmic reticulum)
   Genes: LOC110313181 [MGP_PahariEiJ_G0024471] or LOC110312811 [MGP_PahariEiJ_G0024587] or MGP_PahariEiJ_G0024588 or MGP_PahariEiJ_G0024589
   Evidence: PMID 1929403, 15998357, 11029845

537. 3HLVSTitr
   3''-hydroxy-lovastatin lactone form [endoplasmic reticulum] ⇌ 3''-hydroxy-lovastatin lactone form [cytosol]

538. oxidation of lovastatin to 6-beta-hydroxy-lovastatin in hepatocytes (LVSTOXD6Hhep), EC 1.14.13.-, 1.14.14.1
   H+ + NADPH + O2 + lovastatin lactone form → H2O + NADP+ + 6'-beta-hydroxy-lovastatin lactone form  (endoplasmic reticulum)
   Genes: LOC110313181 [MGP_PahariEiJ_G0024471] or LOC110312811 [MGP_PahariEiJ_G0024587] or MGP_PahariEiJ_G0024588 or MGP_PahariEiJ_G0024589
   Evidence: PMID 1929403, 15998357, 11029845

539. oxidation of lovastatin to 6-exomethylene-lovastatin in hepatocytes (LVSTOXD6METhep), EC 1.14.13.-, 1.14.14.1
   H+ + NADPH + O2 + lovastatin lactone form → 2 H2O + NADP+ + 6'-exomethylene-lovastatin lactone form  (endoplasmic reticulum)
   Genes: LOC110313181 [MGP_PahariEiJ_G0024471] or LOC110312811 [MGP_PahariEiJ_G0024587] or MGP_PahariEiJ_G0024588 or MGP_PahariEiJ_G0024589
   Evidence: PMID 1929403, 15998357, 11029845

540. efflux of midazolam-glucuronide into hepatic vein (MDZGLCtev)
   Midazolam-glucuronide [cytosol] ⇌ Midazolam-glucuronide [extracellular]
   Evidence: PMID 18256203, 7199324

541. uptake of midazolam by enterocytes (MDZtd)
   Midazolam [extracellular] ⇌ Midazolam [cytosol]
   Evidence: PMID 17498391

542. efflux of midazolam by P-gp from the enterocytes into lumen (MDZtu), EC 3.6.3.44
   ATP [cytosol] + H2O [cytosol] + Midazolam [cytosol] → ADP [cytosol] + H+ [cytosol] + Pi [cytosol] + Midazolam [extracellular]
   Genes: Abcb1 [MGP_PahariEiJ_G0021731] or LOC110315904 [MGP_PahariEiJ_G0021732]
   Evidence: PMID 12751631

543. MDZitr
   Midazolam [cytosol] ⇌ Midazolam [endoplasmic reticulum]

544. MDZGLChr
   UDP-glucuronate + Midazolam → UDP + Midazolam-glucuronide  (endoplasmic reticulum)

545. MDZGLCitr
   Midazolam-glucuronide [endoplasmic reticulum] ⇌ Midazolam-glucuronide [cytosol]

546. efflux of simvastatin dihydroxy acid form into bile (SMVACIDATPteb)
   ATP [cytosol] + H2O [cytosol] + simvastatin dihydroxy acid form [cytosol] → ADP [cytosol] + H+ [cytosol] + Pi [cytosol] + simvastatin dihydroxy acid form [extracellular]
   Genes: Abcb1 [MGP_PahariEiJ_G0021731] or LOC110315904 [MGP_PahariEiJ_G0021732]
   Evidence: PMID 19482594, 16321621, 15497697

547. efflux of simvastatin dihydroxy acid form into hepatic vein (SMVACIDtev)
   simvastatin dihydroxy acid form [cytosol] ⇌ simvastatin dihydroxy acid form [extracellular]
   Evidence: PMID 1971563

548. beta-glucuronidation of simvastatin-acyl-glucuronide to simvastatin dihydroxy acid form (SMVACIDhep), EC 3.2.1.31
   H2O + simvastatin-acyl-glucuronide → glucuronate + H+ + simvastatin dihydroxy acid form  (endoplasmic reticulum)
   Genes: Gusb [MGP_PahariEiJ_G0024391]
   Evidence: PMID 11950779

549. glucuronidation of the open acid form of simvastatin (SMVGLUChep), EC 2.4.1.17
   UDP-glucuronate + simvastatin dihydroxy acid form → UDP + simvastatin-acyl-glucuronide  (endoplasmic reticulum)
   Genes: MGP_PahariEiJ_G0027630 or MGP_PahariEiJ_G0027632
   Evidence: PMID 11950779

550. spontaneous conversion of glucuronide to lactone form of simvastatin (SMVGLUCLAChep)
   simvastatin-acyl-glucuronide → glucuronate + simvastatin lactone form  (endoplasmic reticulum)
   Evidence: PMID 11950779

551. SMVitr
   simvastatin lactone form [cytosol] ⇌ simvastatin lactone form [endoplasmic reticulum]

552. SMVACIDitr
   simvastatin dihydroxy acid form [cytosol] ⇌ simvastatin dihydroxy acid form [endoplasmic reticulum]

553. efflux of simvastatin by P-gp from the enterocytes into lumen (SMVtu), EC 3.6.3.44
   ATP [cytosol] + H2O [cytosol] + simvastatin lactone form [cytosol] → ADP [cytosol] + H+ [cytosol] + Pi [cytosol] + simvastatin lactone form [extracellular]
   Genes: Abcb1 [MGP_PahariEiJ_G0021731] or LOC110315904 [MGP_PahariEiJ_G0021732]
   Evidence: PMID 15616150

554. uptake of simvastatin by enterocytes (SMVtv)
   simvastatin lactone form [extracellular] ⇌ simvastatin lactone form [cytosol]
   Evidence: PMID 16714062

555. conversion of simvastatin pro-drug to active form (SMVHYDROhep), EC 3.1.1.2
   H2O + simvastatin lactone form → H+ + simvastatin dihydroxy acid form  (cytosol)
   Genes: Pon3 [MGP_PahariEiJ_G0021837]
   Evidence: PMID 1976071, 9321523, 1971563, 11950779

556. conversion of open acid form to lactone form of simvastatin (SMVLAChep)
   ATP + simvastatin dihydroxy acid form → AMP + PPi + simvastatin lactone form  (cytosol)
   Evidence: PMID 11950779

557. uptake of tacrolimus by enterocytes (TACRDtsc)
   Tacrolimus [extracellular] ⇌ Tacrolimus [cytosol]
   Evidence: PMID 12676880

558. efflux of tacrolimus into intestinal lumen by P-gp (TACRtu)
   ATP [cytosol] + H2O [cytosol] + Tacrolimus [cytosol] → ADP [cytosol] + H+ [cytosol] + Pi [cytosol] + Tacrolimus [extracellular]
   Genes: Abcb1 [MGP_PahariEiJ_G0021731] or LOC110315904 [MGP_PahariEiJ_G0021732]
   Evidence: PMID 12190331, 12676880

559. TACRitr
   Tacrolimus [cytosol] ⇌ Tacrolimus [endoplasmic reticulum]